EMBL GEMs Leptolyngbya valderiana BDU 20041: Nucleotide Salvage Pathway
Organism: Leptolyngbya valderiana BDU 20041
76 reactions and 69 genes.
The model file names no subsystems; reactions are grouped by the subsystem or pathway that their identifiers have in BiGG, VMH, KEGG or MetaCyc, so a group may be only a fragment of its pathway.

- AMP + ATP <=> 2 ADP in the cytosol. Adenylate kinase (EC 2.7.4.3), encoded by WP_063716284.1 or WP_063716739.1.
- AMP + GTP <=> ADP + GDP in the cytosol. Adentylate kinase (GTP) (EC 2.7.4.4), encoded by WP_063714467.1.
- ATP => CAMP + Diphosphate in the cytosol. Adenylate cyclase (EC 4.6.1.1), encoded by WP_017662478.1 or WP_017662556.1 or WP_063715796.1 or WP_063715846.1 or WP_063718693.1 or WP_063719608.1.
- CAMP + H2O => AMP + H+ in the cytosol. 3',5'-cyclic-nucleotide phosphodiesterase (EC 3.1.4.53), encoded by WP_063717132.1 or WP_063717214.1 or WP_074170928.1.
- ADPribose + H2O => AMP + 2 H+ + Alpha-D-Ribose 5-phosphate in the cytosol. ADPribose diphosphatase (EC 3.6.1.13), encoded by WP_026097906.1 or WP_051044109.1 or WP_063715670.1 or WP_063715743.1 or WP_063718887.1 or WP_063719717.1.
- AMP + H2O => Adenine + Alpha-D-Ribose 5-phosphate in the cytosol. AMP nucleosidase (EC 3.2.2.4), encoded by WP_063718936.1.
- Adenine + H+ + H2O => Hypoxanthine + Ammonium in the cytosol. Adenine deaminase (EC 3.5.4.2), encoded by WP_063717865.1.
- Inosine + Phosphate <=> Hypoxanthine + Alpha-D-Ribose 1-phosphate in the cytosol. Purine-nucleoside phosphorylase (Inosine) (EC 2.4.2.15), no gene assigned.
- Deoxyinosine + Phosphate <=> 2-Deoxy-D-ribose 1-phosphate + Hypoxanthine in the cytosol. Purine-nucleoside phosphorylase (Deoxyinosine) (EC 2.4.2.4), no gene assigned.
- Phosphate + Thymidine <=> 2-Deoxy-D-ribose 1-phosphate + Thymine in the cytosol. Thymidine phosphorylase (EC 2.4.2.4), no gene assigned.
- Adenine + 5-Phospho-alpha-D-ribose 1-diphosphate => AMP + Diphosphate in the cytosol. Adenine phosphoribosyltransferase (EC 2.4.2.8), encoded by WP_063718909.1.
- 2 ATP + H+ => P1,P4-Bis(5'-adenosyl) tetraphosphate + Diphosphate in the cytosol. Ap4A synthetase (EC 2.7.7), encoded by WP_063714413.1.
- P1,P4-Bis(5'-adenosyl) tetraphosphate + H2O => 2 ADP + 2 H+ in the cytosol. Ap4A hydrolase (EC 3.6.1.41), encoded by WP_063718921.1.
- ATP + H+ + H2O => ITP + Ammonium in the cytosol. ATP amine hydrolysis (spontaneous) (EC 3.5.4.18), spontaneous (no gene).
- H2O + ITP => H+ + IDP + Phosphate in the cytosol. Nucleoside-triphosphatase (ITP) (EC 3.6.1.5), encoded by WP_063716336.1.
- H2O + ITP => H+ + IMP + Diphosphate in the cytosol. Nucleoside triphosphate pyrophosphorylase (itp) (EC 3.6.1.8), encoded by WP_063717858.1.
- Cytosine + H+ + H2O => Ammonium + Uracil in the cytosol. Cytosine deaminase (EC 3.5.4.1), encoded by WP_063719438.1.
- 5-Phospho-alpha-D-ribose 1-diphosphate + Uracil => Diphosphate + UMP in the cytosol. Uracil phosphoribosyltransferase (EC 2.4.2.9), encoded by WP_017662122.1.
- H2O + UMP => Phosphate + Uridine in the cytosol. 5'-nucleotidase (UMP) (EC 3.1.3.5), encoded by WP_063715989.1 or WP_063716210.1.
- ATP + UMP <=> ADP + UDP in the cytosol. UMP kinase (EC 2.7.4.4), encoded by WP_082901722.1.
- ATP + CMP <=> ADP + CDP in the cytosol. Cytidylate kinase (CMP) (EC 2.7.4.25), encoded by WP_082901722.1.
- ATP + CDP <=> ADP + CTP in the cytosol. Nucleoside-diphosphate kinase (ATP:CDP) (EC 2.7.4.6), encoded by WP_026097675.1 or WP_063715040.1.
- CTP + H2O => CDP + H+ + Phosphate in the cytosol. Nucleoside-triphosphatase (CTP) (EC 3.6.1.5), encoded by WP_063716336.1.
- CDP + H+ + Phosphoenolpyruvate => CTP + Pyruvate in the cytosol. Pyruvate kinase(4) (EC 2.7.1.40), encoded by WP_017660354.1.
- CTP + H2O => CMP + H+ + Diphosphate in the cytosol. Nucleoside triphosphate pyrophosphorylase (ctp) (EC 3.6.1.8), encoded by WP_063716557.1.
- CTP + Reduced thioredoxin => DCTP + H2O + Oxidized thioredoxin in the cytosol. Ribonucleoside triphosphate reductase  CTP (EC 1.17.4.2), encoded by WP_082901331.1.
- DCTP + H+ + H2O => DUTP + Ammonium in the cytosol. DCTP deaminase (EC 3.5.4.13), encoded by WP_063714953.1 or WP_063716174.1.
- DUTP + H2O => DUMP + H+ + Diphosphate in the cytosol. DUTP diphosphatase (EC 3.6.1.23), encoded by WP_063717972.1 or WP_063718463.1.
- DUMP + 5,10-Methylenetetrahydrofolate => 7,8-Dihydrofolate + DTMP in the cytosol. Thymidylate synthase (EC 2.1.1.45), encoded by WP_063719473.1.
- ATP + DTMP <=> ADP + DTDP in the cytosol. DTMP kinase (EC 2.7.4.9), encoded by WP_063718678.1.
- ATP + DTDP <=> ADP + DTTP in the cytosol. Nucleoside-diphosphate kinase (ATP:dTDP) (EC 2.7.4.6), encoded by WP_026097675.1 or WP_063715040.1.
- DTMP + H2O => Phosphate + Thymidine in the cytosol. 5'-nucleotidase (dTMP) (EC 3.1.3.89), encoded by WP_063715989.1 or WP_063716210.1.
- ATP + Thymidine => ADP + DTMP + H+ in the cytosol. Thymidine kinase (ATP:thymidine) (EC 2.7.1.21), no gene assigned.
- ATP + DUMP <=> ADP + DUDP in the cytosol. Uridylate kinase (dUMP) (EC 2.7.4.9), encoded by WP_063718678.1 or WP_082901722.1.
- ATP + DUDP <=> ADP + DUTP in the cytosol. Nucleoside-diphosphate kinase (ATP:dUDP) (EC 2.7.4.6), encoded by WP_026097675.1 or WP_063715040.1.
- ATP + DCDP <=> ADP + DCTP in the cytosol. Nucleoside-diphosphate kinase (ATP:dCDP) (EC 2.7.4.6), encoded by WP_026097675.1 or WP_063715040.1.
- CDP + Reduced thioredoxin => DCDP + H2O + Oxidized thioredoxin in the cytosol. Ribonucleoside-diphosphate reductase (CDP) (EC 1.17.4.1), encoded by WP_063718466.1 or WP_063719490.1 or (WP_074170808.1 and WP_074170810.1).
- ATP + DCMP <=> ADP + DCDP in the cytosol. Cytidylate kinase (dCMP) (EC 2.7.4.25), encoded by WP_082901722.1.
- ATP + DGMP <=> ADP + DGDP in the cytosol. Deoxyguanylate kinase (dGMP:ATP) (EC 2.7.4.8), encoded by WP_063714467.1 or WP_063718514.1.
- ATP + DGDP <=> ADP + DGTP in the cytosol. Nucleoside-diphosphate kinase (ATP:dGDP) (EC 2.7.4.6), encoded by WP_026097675.1 or WP_063715040.1.
- 2 GTP => 2 Diphosphate + Cyclic diguanosine monophosphate in the cytosol. Diguanylate cyclase, encoded by WP_063714829.1 or WP_063714915.1 or WP_063715871.1 or WP_063716007.1 or WP_063716413.1 or WP_063717061.1 or WP_063718043.1 or WP_063718205.1 or WP_063718533.1 or WP_063719483.1 or WP_082901252.1 or WP_082901365.1 or WP_082901395.1.
- GTP + 2 H2O => GMP + 2 H+ + 2 Phosphate in the cytosol. GTP diphosphohydrolase (EC 3.6.1.5), encoded by WP_063717901.1.
- ATP + GMP <=> ADP + GDP in the cytosol. Guanylate kinase (GMP:ATP) (EC 2.7.4.8), encoded by WP_063714467.1 or WP_063717068.1 or WP_063718514.1.
- GTP + H+ + H2O => Ammonium + XTP in the cytosol. GTP amine hydrolysis (spontaneous), spontaneous (no gene).
- H2O + XTP => H+ + Diphosphate + Xanthosine 5'-phosphate in the cytosol. Nucleoside triphosphate pyrophosphorylase (xtp) (EC 3.6.1.66), encoded by WP_063717858.1.
- H2O + Xanthosine 5'-phosphate => Phosphate + Xanthosine in the cytosol. 5'-nucleotidase (XMP) (EC 3.1.3.5), encoded by WP_063715989.1.
- GTP => 3',5'-Cyclic GMP + Diphosphate in the cytosol. Guanylate cyclase (EC 4.6.1.2), encoded by WP_017662556.1 or WP_063715796.1.
- 3',5'-Cyclic GMP + H2O => GMP + H+ in the cytosol. 3',5'-cyclic-nucleotide phosphodiesterase (EC 3.1.4.35), encoded by WP_063717214.1 or WP_074170928.1.
- Guanine + 5-Phospho-alpha-D-ribose 1-diphosphate => GMP + Diphosphate in the cytosol. Guanine phosphoribosyltransferase (EC 2.4.2.8), encoded by WP_063718909.1.
- H2O + 5-Phosphoguanylyl(3->5)guanosine => 2 GMP + H+ in the cytosol. Linear diguanylate phosphodiesterase, no gene assigned.
- ATP + GDP <=> ADP + GTP in the cytosol. Nucleoside-diphosphate kinase (ATP:GDP) (EC 2.7.4.6), encoded by WP_026097675.1 or WP_063715040.1.
- ATP + UDP <=> ADP + UTP in the cytosol. Nucleoside-diphosphate kinase (ATP:UDP) (EC 2.7.4.6), encoded by WP_026097675.1 or WP_063715040.1.
- H2O + UTP => H+ + Diphosphate + UMP in the cytosol. Nucleoside triphosphate pyrophosphorylase (utp) (EC 3.6.1.8), encoded by WP_063716557.1.
- Reduced thioredoxin + UTP => DUTP + H2O + Oxidized thioredoxin in the cytosol. Ribonucleoside triphosphate reductase  UTP (EC 1.17.4.2), encoded by WP_082901331.1.
- ATP + H+ + Nicotinate D-ribonucleotide <=> Deamino-NAD+ + Diphosphate in the cytosol. Nicotinate-nucleotide adenylyltransferase (EC 2.7.7.18), encoded by WP_017658750.1 or WP_082901313.1 or WP_082901913.1.
- DCMP + H2O => Deoxycytidine + Phosphate in the cytosol. 5'-nucleotidase (dCMP) (EC 3.1.3.89), encoded by WP_063715989.1.
- CMP + H2O => Cytidine + Phosphate in the cytosol. 5'-nucleotidase (CMP) (EC 3.1.3.91), encoded by WP_017658585.1 or WP_017663049.1 or WP_063715989.1.
- AMP + H2O => Adenosine + Phosphate in the cytosol. 5'-nucleotidase (AMP) (EC 3.1.3.5), encoded by WP_017658585.1 or WP_017663049.1 or WP_063715989.1.
- Adenosine + H+ + H2O => Inosine + Ammonium in the cytosol. Adenosine deaminase (EC 3.5.4.4), encoded by WP_063719486.1.
- DGMP + H2O => Deoxyguanosine + Phosphate in the cytosol. 5'-nucleotidase (dGMP) (EC 3.1.3.89), encoded by WP_063715989.1.
- DITP + H2O => DIDP + H+ + Phosphate in the cytosol. Nucleoside-triphosphatase (dITP), no gene assigned.
- GTP + H2O => GDP + H+ + Phosphate in the cytosol. Nucleoside-triphosphatase (GTP) (EC 3.6.5.6), encoded by WP_063716336.1.
- GTP + H2O => GMP + H+ + Diphosphate in the cytosol. Nucleoside triphosphate pyrophosphorylase (gtp) (EC 3.6.1.8), encoded by WP_063716557.1.
- H+ + Phosphoenolpyruvate + UDP => Pyruvate + UTP in the cytosol. Pyruvate kinase(2) (EC 2.7.1.40), encoded by WP_017660354.1.
- GDP + H+ + Phosphoenolpyruvate => GTP + Pyruvate in the cytosol. Pyruvate kinase(3) (EC 2.7.1.40), encoded by WP_017660354.1.
- ADP + Reduced thioredoxin => DADP + H2O + Oxidized thioredoxin in the cytosol. Ribonucleoside-diphosphate reductase (ADP) (EC 1.17.4.1), encoded by WP_063718466.1 or WP_063719490.1 or (WP_074170808.1 and WP_074170810.1).
- ATP + DAMP <=> ADP + DADP in the cytosol. Deoxyadenylate kinase (EC 2.7.4.3), encoded by WP_063716284.1 or WP_063716739.1 or WP_063717008.1.
- ATP + DADP <=> ADP + DATP in the cytosol. Nucleoside-diphosphate kinase (ATP:dADP) (EC 2.7.4.6), encoded by WP_026097675.1 or WP_063715040.1.
- DATP + H2O => DAMP + H+ + Diphosphate in the cytosol. Nucleoside triphosphate pyrophosphorylase (datp) (EC 3.6.1.19), encoded by WP_082901481.1.
- DAMP + H2O => Deoxyadenosine + Phosphate in the cytosol. 5'-nucleotidase (dAMP) (EC 3.1.3.89), encoded by WP_063715989.1.
- Deoxyadenosine + H+ + H2O => Deoxyinosine + Ammonium in the cytosol. Deoxyadenosine deaminase (EC 3.5.4.4), encoded by WP_063719486.1.
- GDP + Reduced thioredoxin => DGDP + H2O + Oxidized thioredoxin in the cytosol. Ribonucleoside-diphosphate reductase (GDP) (EC 1.17.4.1), encoded by WP_063718466.1 or WP_063719490.1 or (WP_074170808.1 and WP_074170810.1).
- Reduced thioredoxin + UDP => DUDP + H2O + Oxidized thioredoxin in the cytosol. Ribonucleoside-diphosphate reductase (UDP) (EC 1.17.4.1), encoded by WP_063718466.1 or WP_063719490.1 or (WP_074170808.1 and WP_074170810.1).
- ATP + Reduced thioredoxin => DATP + H2O + Oxidized thioredoxin in the cytosol. Ribonucleoside triphosphate reductase  ATP (EC 1.17.4.2), encoded by WP_082901331.1.
- GTP + Reduced thioredoxin => DGTP + H2O + Oxidized thioredoxin in the cytosol. Ribonucleoside triphosphate reductase  GTP (EC 1.17.4.2), encoded by WP_082901331.1.
- GTP + Flavodoxin (reduced) - obsolete => DGTP + H2O + Flavodoxin (oxidized) - obsolete in the cytosol. Ribonucleoside-triphosphate reductase (GTP) (flavodoxin), no gene assigned.